Pathway: Carbapenem biosynthesis - Geobacillus stearothermophilus
KEGG pathway gse00332
Organism: Geobacillus stearothermophilus (Prokaryotes > Bacteria > Bacilli > Geobacillus)
Genes are placed on KEGG's reference pathway by orthology. The organism may not use every step.
Class: Metabolism > Biosynthesis of other secondary metabolites

Carbapenems are broad-spectrum beta-lactam antibiotics, which are often considered as the antibiotics of last resort. A naturally occurring carbapenem, thienamycin, was first discovered in Streptomyces cattleya. This diagram shows how a simple carbapenem, carbapenem-3-carboxylate, is synthesized from malonyl-CoA and pyrroline-5-carboxylate. For structurally complex carbapenems, such as thienamycin, olivanic acid, epi-thienamycin and carbapenems of the OA-6129 group, uncertainty remains about the mechanism and timing for the inversion of the C-5 carbapenam bridgehead, the desaturation of the C-2/C-3 bond and the attachment of the C-2 and C-6 side chains.

Reactions:
* L-Glutamate => L-Glutamyl 5-phosphate. ATP + L-Glutamate <=> ADP + L-Glutamyl 5-phosphate (R00239, EC 2.7.2.11). Catalysed by glutamate 5-kinase: GT50_17220.
* L-Glutamyl 5-phosphate => L-Glutamate 5-semialdehyde. L-Glutamate 5-semialdehyde + Orthophosphate + NADP+ <=> L-Glutamyl 5-phosphate + NADPH + H+ (R03313, EC 1.2.1.41). Catalysed by glutamate-5-semialdehyde dehydrogenase: proA (GT50_17215).
